Vesicle trafficking > target membrane tethering > Golgi membrane tethering factors > GC6-type golgin
Ostreococcus lucimarinus, MapMan bin assignment (Mercator4 X4, Ensembl Plants 39)

Identifier: 22.7.8.7
Parent bin: Vesicle trafficking > target membrane tethering > Golgi membrane tethering factors

Genes assigned to this bin (1):
- OSTLU_38525 (hypothetical protein)
